Coenzyme metabolism > pyridoxalphosphate biosynthesis > pyridoxal 5'-phosphate synthase complex
Asparagus officinalis, MapMan bin assignment (PLAZA 5.0)

Identifier: 7.7.1
Parent bin: Coenzyme metabolism > pyridoxalphosphate biosynthesis
Child terms with annotated genes: Coenzyme metabolism > pyridoxalphosphate biosynthesis > pyridoxal 5'-phosphate synthase complex > synthase component (1); Coenzyme metabolism > pyridoxalphosphate biosynthesis > pyridoxal 5'-phosphate synthase complex > glutaminase component (1)

Coenzyme metabolism > pyridoxalphosphate biosynthesis > pyridoxal 5'-phosphate synthase complex > synthase component (1):
- evm.TU.AsparagusV1_Unassigned.694.V1.1

Coenzyme metabolism > pyridoxalphosphate biosynthesis > pyridoxal 5'-phosphate synthase complex > glutaminase component (1):
- evm.TU.AsparagusV1_01.840.V1.1
